A KEGG organism pathway
Organism: Saccharomycodes ludwigii (Eukaryotes > Fungi > Ascomycetes > Saccharomycetes)
Derived from the reference map by orthology, which does not show that the pathway is active here.

## Reaction sequence 1
(1) Choline => Choline phosphate. ATP + Choline <=> ADP + Choline phosphate (R01021, EC 2.7.1.32). Catalysed by choline kinase: SCDLUD_001771.
(2) Choline phosphate => CDP-choline. CTP + Choline phosphate <=> Diphosphate + CDP-choline (R01890, EC 2.7.7.15). Catalysed by choline-phosphate cytidylyltransferase: SCDLUD_004842.
(3) CDP-choline => Phosphatidylcholine. CDP-choline + 1,2-Diacyl-sn-glycerol <=> CMP + Phosphatidylcholine (R01321, EC 2.7.8.2). Catalysed by diacylglycerol cholinephosphotransferase: SCDLUD_002871.

## Reaction sequence 2
(1) Phosphatidylethanolamine => Phosphatidyl-N-methylethanolamine. S-Adenosyl-L-methionine + Phosphatidylethanolamine <=> S-Adenosyl-L-homocysteine + Phosphatidyl-N-methylethanolamine (R02056, EC 2.1.1.17). Catalysed by phosphatidylethanolamine/phosphatidyl-N-methylethanolamine N-methyltransferase: SCDLUD_000407.
(2) Phosphatidyl-N-methylethanolamine => Phosphatidyl-N-dimethylethanolamine. S-Adenosyl-L-methionine + Phosphatidyl-N-methylethanolamine <=> S-Adenosyl-L-homocysteine + Phosphatidyl-N-dimethylethanolamine (R03424, EC 2.1.1.71). Catalysed by phosphatidylethanolamine/phosphatidyl-N-methylethanolamine N-methyltransferase: SCDLUD_000407.
(3) Phosphatidyl-N-dimethylethanolamine => Phosphatidylcholine. S-Adenosyl-L-methionine + Phosphatidyl-N-dimethylethanolamine <=> S-Adenosyl-L-homocysteine + Phosphatidylcholine (R01320, EC 2.1.1.71). Catalysed by phosphatidylethanolamine/phosphatidyl-N-methylethanolamine N-methyltransferase: SCDLUD_000407.

## Reaction sequence 3
(1) Phosphatidate => CDP-diacylglycerol. CTP + Phosphatidate <=> Diphosphate + CDP-diacylglycerol (R01799, EC 2.7.7.41). Catalysed by phosphatidate cytidylyltransferase: SCDLUD_002549.
(2) CDP-diacylglycerol => Phosphatidylserine. CDP-diacylglycerol + L-Serine <=> CMP + Phosphatidylserine (R01800, EC 2.7.8.8). Catalysed by CDP-diacylglycerol---serine O-phosphatidyltransferase: SCDLUD_002355.
(3) Phosphatidylserine => Phosphatidylethanolamine. Phosphatidylserine <=> Phosphatidylethanolamine + CO2 (R02055, EC 4.1.1.65). Catalysed by phosphatidylserine decarboxylase: SCDLUD_002958.

## Further reactions
* Ethanolamine phosphate => CDP-ethanolamine. CTP + Ethanolamine phosphate <=> Diphosphate + CDP-ethanolamine (R02038, EC 2.7.7.14). Catalysed by ethanolamine-phosphate cytidylyltransferase: SCDLUD_001459.
* Phosphatidylcholine => Phosphatidate. Phosphatidylcholine + H2O <=> Phosphatidate + Choline (R01310, EC 3.1.4.4). Catalysed by phospholipase D1/2: SCDLUD_003645.
* Phosphatidate => 1,2-Diacyl-sn-glycerol. Phosphatidate + H2O <=> 1,2-Diacyl-sn-glycerol + Orthophosphate (R02239, EC 3.1.3.4). Catalysed by diacylglycerol diphosphate phosphatase / phosphatidate phosphatase: SCDLUD_004597.
* 1,2-Diacyl-sn-glycerol => Phosphatidate. CTP + 1,2-Diacyl-sn-glycerol <=> CDP + Phosphatidate (R09944, EC 2.7.1.174). Catalysed by diacylglycerol kinase (CTP): SCDLUD_000729.
* Phosphatidylcholine => 1-Acyl-sn-glycero-3-phosphocholine. Phosphatidylcholine + H2O <=> 1-Acyl-sn-glycero-3-phosphocholine + Fatty acid (R01315, EC 3.1.1.4). Catalysed by TAG lipase / steryl ester hydrolase / phospholipase A2 / LPA acyltransferase: SCDLUD_005292.
* 1-Acyl-sn-glycero-3-phosphocholine => Phosphatidylcholine. Acyl-CoA + 1-Acyl-sn-glycero-3-phosphocholine <=> CoA + Phosphatidylcholine (R01318, EC 2.3.1.23). Catalysed by lysophospholipid acyltransferase: SCDLUD_000901.
* 1-Acyl-sn-glycero-3-phosphocholine => sn-Glycero-3-phosphocholine. 1-Acyl-sn-glycero-3-phosphocholine + H2O <=> sn-Glycero-3-phosphocholine + Fatty acid (R02746, EC 3.1.1.5). Catalysed by lysophospholipid hydrolase: SCDLUD_004325.
* sn-Glycerol 3-phosphate <=> Glycerone phosphate. sn-Glycerol 3-phosphate + NAD+ <=> Glycerone phosphate + NADH + H+ (R00842, EC 1.1.1.8). Catalysed by glycerol-3-phosphate dehydrogenase (NAD+): SCDLUD_002556.
* Acylglycerone phosphate => 1-Acyl-sn-glycerol 3-phosphate. 1-Acyl-sn-glycerol 3-phosphate + NADP+ <=> Acylglycerone phosphate + NADPH + H+ (R02756, EC 1.1.1.101). Catalysed by 1-acylglycerone phosphate reductase: SCDLUD_002803.
* 1-Acyl-sn-glycerol 3-phosphate => Phosphatidate. Phosphatidate + CoA <=> 1-Acyl-sn-glycerol 3-phosphate + Acyl-CoA (R02241, EC 2.3.1.51). Catalysed by lysophosphatidate acyltransferase: SCDLUD_004227; lysophospholipid acyltransferase: SCDLUD_000901; TAG lipase / steryl ester hydrolase / phospholipase A2 / LPA acyltransferase: SCDLUD_005292.
* sn-Glycerol 3-phosphate <=> Glycerone phosphate. sn-Glycerol 3-phosphate + FAD <=> Glycerone phosphate + FADH2 (R00848, EC 1.1.5.3). Catalysed by glycerol-3-phosphate dehydrogenase: SCDLUD_005313.
* sn-Glycerol 3-phosphate => 1-Acyl-sn-glycerol 3-phosphate. sn-Glycerol 3-phosphate + Acyl-CoA <=> 1-Acyl-sn-glycerol 3-phosphate + CoA (R00851, EC 2.3.1.15). Catalysed by glycerol-3-phosphate O-acyltransferase / dihydroxyacetone phosphate acyltransferase: SCDLUD_001476, SCDLUD_003166.
* 2-Acyl-sn-glycero-3-phosphocholine => sn-Glycero-3-phosphocholine. 2-Acyl-sn-glycero-3-phosphocholine + H2O <=> sn-Glycero-3-phosphocholine + Fatty acid (R02747, EC 3.1.1.5). Catalysed by lysophospholipid hydrolase: SCDLUD_004325.
* Phosphatidylethanolamine => Phosphatidate. Phosphatidylethanolamine + H2O <=> Ethanolamine + Phosphatidate (R02051, EC 3.1.4.4). Catalysed by phospholipase D1/2: SCDLUD_003645.
* Phosphatidylethanolamine => 1-Acyl-sn-glycero-3-phosphoethanolamine. Phosphatidylethanolamine + H2O <=> 1-Acyl-sn-glycero-3-phosphoethanolamine + Fatty acid (R02053, EC 3.1.1.4). Catalysed by TAG lipase / steryl ester hydrolase / phospholipase A2 / LPA acyltransferase: SCDLUD_005292.
* 1-Acyl-sn-glycero-3-phosphoethanolamine => sn-Glycero-3-phosphoethanolamine. 1-Acyl-sn-glycero-3-phosphoethanolamine + H2O <=> Fatty acid + sn-Glycero-3-phosphoethanolamine (R03416, EC 3.1.1.5). Catalysed by lysophospholipid hydrolase: SCDLUD_004325.
* 1-Acyl-sn-glycero-3-phosphoethanolamine => Phosphatidylethanolamine. Phosphatidylethanolamine + CoA <=> 1-Acyl-sn-glycero-3-phosphoethanolamine + Acyl-CoA (R04480, EC 2.3.1.23). Catalysed by lysophospholipid acyltransferase: SCDLUD_000901.
* 2-Acyl-sn-glycero-3-phosphoethanolamine => sn-Glycero-3-phosphoethanolamine. 2-Acyl-sn-glycero-3-phosphoethanolamine + H2O <=> Fatty acid + sn-Glycero-3-phosphoethanolamine (R03417, EC 3.1.1.5). Catalysed by lysophospholipid hydrolase: SCDLUD_004325.
* CDP-diacylglycerol => Phosphatidylglycerophosphate. CDP-diacylglycerol + sn-Glycerol 3-phosphate <=> CMP + Phosphatidylglycerophosphate (R01801, EC 2.7.8.5). Catalysed by CDP-diacylglycerol---glycerol-3-phosphate 3-phosphatidyltransferase: SCDLUD_003430.
* Phosphatidylglycerophosphate => Phosphatidylglycerol. Phosphatidylglycerophosphate + H2O <=> Phosphatidylglycerol + Orthophosphate (R02029, EC 3.1.3.27). Catalysed by phosphatidylglycerophosphatase: SCDLUD_004707.
* CDP-diacylglycerol + Phosphatidylglycerol => Cardiolipin. Phosphatidylglycerol + CDP-diacylglycerol <=> Cardiolipin + CMP (R02030, EC 2.7.8.41). Catalysed by cardiolipin synthase (CMP-forming): SCDLUD_000268.
* Monolysocardiolipin => Cardiolipin. Acyl-CoA + Monolysocardiolipin <=> CoA + Cardiolipin (R09037, EC 2.3.1.-). Catalysed by monolysocardiolipin acyltransferase: SCDLUD_002446.
* CDP-diacylglycerol => 1-Phosphatidyl-D-myo-inositol. CDP-diacylglycerol + myo-Inositol <=> CMP + 1-Phosphatidyl-D-myo-inositol (R01802, EC 2.7.8.11). Catalysed by CDP-diacylglycerol--inositol 3-phosphatidyltransferase: SCDLUD_002341.
* 1-Acylglycerophosphoinositol => 1-Phosphatidyl-D-myo-inositol. Acyl-CoA + 1-Acylglycerophosphoinositol <=> CoA + 1-Phosphatidyl-D-myo-inositol (R09034, EC 2.3.1.-). Catalysed by lysophospholipid acyltransferase: SCDLUD_000901.
* 1-Acyl-sn-glycero-3-phosphoserine => Phosphatidylserine. Acyl-CoA + 1-Acyl-sn-glycero-3-phosphoserine <=> CoA + Phosphatidylserine (R09035, EC 2.3.1.-). Catalysed by lysophospholipid acyltransferase: SCDLUD_000901.
* 1-Acyl-sn-glycero-3-phosphoglycerol => Phosphatidylglycerol. Acyl-CoA + 1-Acyl-sn-glycero-3-phosphoglycerol <=> CoA + Phosphatidylglycerol (R09036, EC 2.3.1.-). Catalysed by lysophospholipid acyltransferase: SCDLUD_000901.

## Other genes on the map
* SCDLUD_000922: hypothetical protein [K13333; EC 3.1.1.5]

Name of this pathway: Glycerophospholipid metabolism - Saccharomycodes ludwigii
KEGG pathway slud00564
Class: Metabolism > Lipid metabolism

## Modules complete in this genome
* Phosphatidylcholine (PC) biosynthesis, choline => PC (M00090)
* Phosphatidylcholine (PC) biosynthesis, PE => PC (M00091)
* Phosphatidylethanolamine (PE) biosynthesis, PA => PS => PE (M00093)
